Spermidine biosynthesis in Streptomyces azureus

Class: Amine and polyamine biosynthesis. Proteins placed by automatic annotation (unreviewed entries).

Sub-pathway: spermidine from putrescine
Step 1 of 1: spermidine synthase (EC 2.5.1.16). Genes: speE (SAZU_0225, A0A0K8PCA0)
  S-adenosyl 3-(methylsulfanyl)propylamine + putrescine = S-methyl-5'-thioadenosine + spermidine + H(+) [RHEA:12721]
